Molybdopterin biosynthesis in Methanoculleus taiwanensis

Class: Cofactor biosynthesis. Proteins placed by automatic annotation (unreviewed entries).

Member: GTP 3',8-cyclase (EC 4.1.99.22). Genes: moaA (ABH15_11780, A0A498GZ52)
  GTP + AH2 + S-adenosyl-L-methionine = (8S)-3',8-cyclo-7,8-dihydroguanosine 5'-triphosphate + 5'-deoxyadenosine + L-methionine + A + H(+) [RHEA:49576]
Member: cyclic pyranopterin monophosphate synthase (EC 4.6.1.17). Genes: moaC (ABH15_12945, A0A498GY64)
  (8S)-3',8-cyclo-7,8-dihydroguanosine 5'-triphosphate = cyclic pyranopterin phosphate + diphosphate [RHEA:49580]
Other members. Genes: ABH15_02910 (A0A498H2R6), ABH15_10455 (A0A498H2Z6), ABH15_02500 (A0A498H4B4), ABH15_02495 (A0A498H5N7), ABH15_02915 (A0A498H5Z2)
